One subsystem of Path2Models BMID000000141901, a genome-scale metabolic model of Cupriavidus pinatubonensis (strain JMP134 / LMG 1197): 36 reactions and 62 genes.
The model assigns no subsystems; reactions are grouped by the KEGG pathway of their KEGG reaction, so a group may be only a fragment of its pathway. Arrows are two-way because the pipeline did not curate directions.

1. 4-carboxymethylenebut-2-en-4-olide lactonohydrolase, EC 3.1.1.45
   H2O + trans-dienelactone <=> H(+) + maleylacetate  (intracellular)
   Genes: Reut_A0875 or Reut_A3180 or Reut_B5577 or Reut_B5771 or Reut_C6316 or Reut_C6385 or Reut_D6464 or Reut_D6472 or MetaCyc_GIW3_72_MONOMER or MetaCyc_GIW3_5662_MONOMER or MetaCyc_GIW3_5857_MONOMER or MetaCyc_GIW3_881_MONOMER or MetaCyc_GIW3_3234_MONOMER or MetaCyc_GIW3_6550_MONOMER or MetaCyc_GIW3_6558_MONOMER or MetaCyc_GIW3_6402_MONOMER or MetaCyc_GIW3_6471_MONOMER
   KEGG R06838

2. Benzene-1,2,4-triol:oxygen 1,2-oxidoreductase (decyclizing), EC 1.13.11.37
   2 H(+) + maleylacetate <=> dioxygen + benzene-1,2,4-triol  (intracellular)
   Genes: Reut_A1587 or Reut_B4137
   KEGG R03891, R04061

3. R06851, EC 1.14.13.-
   H2O + NADP(+) + benzene-1,2,4-triol <=> H(+) + hydroquinone + dioxygen + NADPH  (intracellular)
   Genes: Reut_A3036
   KEGG R06851

4. catechol:oxygen 1,2-oxidoreductase, EC 1.13.11.1
   2 H(+) + 2-chloro-cis,cis-muconate(2-) <=> 3-chlorocatechol + dioxygen  (intracellular)
   Genes: Reut_A1705 or Reut_B4402
   KEGG R06839

5. catechol:oxygen 1,2-oxidoreductase, EC 1.13.11.1
   H(+) + 2,3,5-trichloro-cis,cis-muconate(2-) <=> dioxygen + 3,4,6-trichlorocatechol  (intracellular)
   Genes: Reut_A1705 or Reut_B4402
   KEGG R06833

6. benzene,NADH:oxygene 1,2-oxidoreductase, EC 1.14.12.3
   H(+) + NADH(2-) + benzene + dioxygen <=> cis-1,2-dihydrobenzene-1,2-diol + NAD(+)  (intracellular)
   Genes: Reut_A1474 or Reut_A1482 or Reut_B3777 or Reut_B3778 or Reut_B4721 or Reut_B4722 or Reut_C6323
   KEGG R03543

7. 3-oxoadipate:NAD(P)+ oxidoreductase, EC 1.3.1.32
   H(+) + Cl(-) + 2-chloro-3-oxoadipate + 2 NAD(+) <=> 2 H(+) + 2 NADH(2-) + 2,5-dichloro-4-oxohex-2-enedioate(2-)  (intracellular)
   Genes: Reut_D6463
   KEGG R06848

8. 4-carboxymethylenebut-2-en-4-olide lactonohydrolase, EC 3.1.1.45
   H2O + 2,5-dichloro-trans-dienelactone <=> H(+) + 2,5-dichloro-4-oxohex-2-enedioate(2-)  (intracellular)
   Genes: Reut_A0875 or Reut_A3180 or Reut_B5577 or Reut_B5771 or Reut_C6316 or Reut_C6385 or Reut_D6464 or Reut_D6472
   KEGG R06835

9. R05355, EC 1.3.1.32
   Cl(-) + maleylacetate + NAD(+) <=> NADH(2-) + 2-chloromaleylacetate  (intracellular)
   Genes: Reut_D6463
   KEGG R05355

10. R05511, EC 3.1.1.45
   H2O + cis-2-chloro-4-carboxylatomethylenebut-2-en-1,4-olide <=> H(+) + 2-chloromaleylacetate  (intracellular)
   Genes: Reut_A0875 or Reut_A3180 or Reut_B5577 or Reut_B5771 or Reut_C6316 or Reut_C6385 or Reut_D6464 or Reut_D6472
   KEGG R05511

11. R05448, EC 1.14.13.-
   H2O + 2,6-dichloro-p-hydroquinone + NAD(+) <=> H(+) + NADH(2-) + dioxygen + 2,6-dichlorophenol  (intracellular)
   Genes: Reut_A3036
   KEGG R05448

12. 2,4-dichloro-3-oxoadipate:NAD+ oxidoreductase, EC 1.3.1.32
   H(+) + Cl(-) + 2 NAD(+) + 2,4-Dichloro-3-oxoadipate <=> 2 H(+) + 2 NADH(2-) + 2,3,5-trichloromaleylacetic acid  (intracellular)
   Genes: Reut_D6463
   KEGG R09137

13. 2,4-dichloro-3-oxoadipate:NADP+ oxidoreductase, EC 1.3.1.32
   H(+) + Cl(-) + 2 NADP(+) + 2,4-Dichloro-3-oxoadipate <=> 2 H(+) + 2 NADPH + 2,3,5-trichloromaleylacetic acid  (intracellular)
   Genes: Reut_D6463
   KEGG R09138

14. 2,3,5-trichlorodienelactone lactonohydrolase, EC 3.1.1.45
   H2O + 2,3,5-Trichlorodienelactone <=> H(+) + 2,3,5-trichloromaleylacetic acid  (intracellular)
   Genes: Reut_A0875 or Reut_A3180 or Reut_B5577 or Reut_B5771 or Reut_C6316 or Reut_C6385 or Reut_D6464 or Reut_D6472
   KEGG R09136

15. phenol hydroxylase, EC 1.14.13.-
   H2O + phenol + NAD(+) <=> H(+) + NADH(2-) + benzene + dioxygen  (intracellular)
   Genes: Reut_A1699 or Reut_A1700 or Reut_A1701 or Reut_A1702 or Reut_A1703 or Reut_A1704 or Reut_B5680 or Reut_B5681 or Reut_B5682 or Reut_B5683 or Reut_B5684 or Reut_B5685
   KEGG R10042

16. phenol hydroxylase, EC 1.14.13.-, 1.14.13.29, 1.14.13.7
   H(+) + NADH(2-) + phenol + dioxygen <=> catechol + H2O + NAD(+)  (intracellular)
   Genes: Reut_A1699 or Reut_A1700 or Reut_A1701 or Reut_A1702 or Reut_A1703 or Reut_A1704 or Reut_B5680 or Reut_B5681 or Reut_B5682 or Reut_B5683 or Reut_B5684 or Reut_B5685
   KEGG R10043

17. R05449, EC 1.14.13.-
   H2O + 2,6-dichloro-p-hydroquinone + Cl(-) + 2 NAD(+) <=> H(+) + 2 NADH(2-) + dioxygen + 2,4,6-trichlorophenol  (intracellular)
   Genes: Reut_A3036
   KEGG R05449

18. R05446, EC 1.14.13.-
   H2O + Cl(-) + 5-chlorohydroxyquinol + 2 NAD(+) <=> H(+) + 2 NADH(2-) + 2,5-dichloro-p-quinol + dioxygen  (intracellular)
   Genes: Reut_A1474 or Reut_B3777 or Reut_B4722
   KEGG R05446

19. 2,5-dichloro-2,5-cyclohexadiene-1,4-diol:NAD+ oxidoreductase, EC 1.1.1.-, 1.3.1.-
   H(+) + NADH(2-) + 2,5-dichloro-p-quinol <=> 2,5-dichloro-2,5-cyclohexadiene-1,4-diol + NAD(+)  (intracellular)
   Genes: MetaCyc_GIW3_4648_MONOMER
   KEGG R05243

20. 2,4-dichlorophenoxyacetate alpha-ketoglutarate dioxygenase, EC 1.14.11.-
   CO(2) + H2O + succinate(2-) + 2,4-dichlorophenol + glyoxylate <=> 2-oxoglutarate + dioxygen + (2,4-dichlorophenoxy)acetate  (intracellular)
   Genes: Reut_D6479
   KEGG R05419

21. 2,4-dichlorophenol,NADPH:oxygen oxidoreductase(6-hydroxylating), EC 1.14.13.20
   H2O + 3,5-dichlorocatechol + NADP(+) <=> H(+) + 2,4-dichlorophenol + dioxygen + NADPH  (intracellular)
   Genes: Reut_B4679 or Reut_D6462 or Reut_D6470
   KEGG R03997

22. R05407, EC 1.13.11.-
   2 H(+) + 2,4-dichloro-cis,cis-muconate(2-) <=> 3,5-dichlorocatechol + dioxygen  (intracellular)
   Genes: Reut_D6466
   KEGG R05407

23. R05493, EC 1.14.11.-
   dioxygen + 2 (4-chlorophenoxy)acetate <=> 2 4-chlorophenol + 2 glyoxylate  (intracellular)
   Genes: Reut_D6479
   KEGG R05493

24. 4-chlorophenol,NADPH:oxygen oxidoreductase (6-hydroxylating), EC 1.14.13.-, 1.14.13.20
   H2O + 4-chlorocatechol + NADP(+) <=> H(+) + dioxygen + 4-chlorophenol + NADPH  (intracellular)
   Genes: Reut_B4679 or Reut_D6462 or Reut_D6470
   KEGG R05441

25. R05406, EC 1.13.11.2
   H(+) + 5-Chloro-2-hydroxymuconic semialdehyde <=> 4-chlorocatechol + dioxygen  (intracellular)
   Genes: Reut_A1133 or Reut_B4677 or Reut_B5687 or Reut_C6234
   KEGG R05406

26. R04258, EC 1.13.11.1
   2 H(+) + 3-chloro-cis,cis-muconate(2-) <=> 4-chlorocatechol + dioxygen  (intracellular)
   Genes: Reut_A1705 or Reut_B4402
   KEGG R04258

27. tetrachlorocatechol:oxygen 1,2-oxidoreductase, EC 1.13.11.1
   H(+) + tetrachloro-cis,cis-muconate(2-) <=> dioxygen + tetrachlorocatechol  (intracellular)
   Genes: Reut_A1705 or Reut_B4402
   KEGG R09134

28. 4-Carboxymethylenebut-2-en-4-olide lactonohydrolase, EC 3.1.1.45
   H2O + 4-carboxylatomethylenebut-2-en-4-olide <=> H(+) + maleylacetate  (intracellular)
   Genes: Reut_A0875 or Reut_A3180 or Reut_B5577 or Reut_B5771 or Reut_C6316 or Reut_C6385 or Reut_D6464 or Reut_D6472 or MetaCyc_GIW3_72_MONOMER or MetaCyc_GIW3_5662_MONOMER or MetaCyc_GIW3_5857_MONOMER or MetaCyc_GIW3_881_MONOMER or MetaCyc_GIW3_3234_MONOMER or MetaCyc_GIW3_6550_MONOMER or MetaCyc_GIW3_6558_MONOMER or MetaCyc_GIW3_6402_MONOMER or MetaCyc_GIW3_6471_MONOMER
   KEGG R03893

29. R05392, EC 5.5.1.7
   2,5-dichloro-cis,cis-muconate <=> trans-2-chloro-4-carboxylatomethylenebut-2-en-1,4-olide(1-) + Cl(-)  (intracellular)
   Genes: Reut_D6465 or Reut_D6474
   KEGG R05392

30. 2-chloro-2,5-dihydro-5-oxofuran-2-acetate lyase (decyclizing), EC 5.5.1.7
   Cl(-) + trans-dienelactone <=> 2-chloro-cis,cis-muconate(2-)  (intracellular)
   Genes: Reut_D6465 or Reut_D6474
   KEGG R06840

31. Chloroacetic acid halidohydrolase, EC 3.8.1.10, 3.8.1.2, 3.8.1.3, 3.8.1.9
   H(+) + glycolate + Cl(-) <=> chloroacetate + H2O  (intracellular)
   Genes: Reut_A0165 or Reut_A1952 or Reut_B5659 or Reut_B5662 or MetaCyc_GIW3_1973_MONOMER
   KEGG R05287

32. 2-chloro-2,5-dihydro-5-oxofuran-2-acetate lyase, EC 5.5.1.7
   Cl(-) + 2,5-dichloro-trans-dienelactone <=> 2,3,5-trichloro-cis,cis-muconate(2-)  (intracellular)
   Genes: Reut_D6465 or Reut_D6474
   KEGG R06834

33. R05390, EC 5.5.1.1
   H(+) + 3-chloro-cis,cis-muconate(2-) <=> CO(2) + Cl(-) + protoanemonin  (intracellular)
   Genes: Reut_A1689 or Reut_B4400
   KEGG R05390

34. Protoanemonin lactonohydrolase, EC 3.1.1.45
   H2O + protoanemonin <=> H(+) + cis-Acetylacrylate  (intracellular)
   Genes: Reut_A0875 or Reut_A3180 or Reut_B5577 or Reut_B5771 or Reut_C6316 or Reut_C6385 or Reut_D6464 or Reut_D6472
   KEGG R05510

35. 2,3,5-trichlorodienelactone lyase (decyclizing), EC 5.5.1.7
   Cl(-) + 2,3,5-Trichlorodienelactone <=> tetrachloro-cis,cis-muconate(2-)  (intracellular)
   Genes: Reut_D6465 or Reut_D6474
   KEGG R09135

36. 2-Chloro-2,5-dihydro-5-oxofuran-2-acetate lyase (decyclizing), EC 5.5.1.7
   H(+) + 3-chloro-cis,cis-muconate(2-) <=> (2-chloro-5-oxo-2,5-dihydro-2-furyl)acetate  (intracellular)
   Genes: Reut_D6465 or Reut_D6474 or MetaCyc_GIW3_4476_MONOMER
   KEGG R04259

Subsystem: Chlorocyclohexane and chlorobenzene degradation